A KEGG organism pathway
Organism: Columba livia (rock pigeon) (Eukaryotes > Animals > Birds > other Neoaves)
The steps and any description are KEGG's general ones. This genome's genes are matched to them by orthology.

## Genes
  POLR2B (102088079): DNA-directed RNA polymerase II subunit RPB2 isoform X1 [K03010; EC 2.7.7.6]
  POLR2C (102098922): DNA-directed RNA polymerase II subunit RPB3 [K03011]
  POLR2J (106145670): DNA-directed RNA polymerase II subunit RPB11-a [K03008]
  POLR2D (102083809): DNA-directed RNA polymerase II subunit RPB4 [K03012]
  POLR2I (102089470): DNA-directed RNA polymerase II subunit RPB9 [K03017]
  POLR3B (102087046): DNA-directed RNA polymerase III subunit RPC2 isoform X1 [K03021; EC 2.7.7.6]
  POLR3A (102097382): DNA-directed RNA polymerase III subunit RPC1 [K03018; EC 2.7.7.6]
  POLR1D (102085362): DNA-directed RNA polymerases I and III subunit RPAC2 [K03020]
  POLR1C (102086662): DNA-directed RNA polymerases I and III subunit RPAC1 [K03027]
  POLR3C (102094139): DNA-directed RNA polymerase III subunit RPC3 isoform X1 [K03023]
  POLR3D (102094614): DNA-directed RNA polymerase III subunit RPC4 [K03026]
  POLR3E (102091559): DNA-directed RNA polymerase III subunit RPC5 [K14721]
  POLR3F (102092124): DNA-directed RNA polymerase III subunit RPC6 isoform X1 [K03025]
  POLR3G (102090581): DNA-directed RNA polymerase III subunit RPC7 isoform X1 [K03024]
  POLR3H (102098990): DNA-directed RNA polymerase III subunit RPC8 [K03022]
  CRCP (102086211): DNA-directed RNA polymerase III subunit RPC9 [K25304]
  POLR1B (102096939): DNA-directed RNA polymerase I subunit RPA2 [K03002; EC 2.7.7.6]
  POLR1A (102085108): LOW QUALITY PROTEIN: DNA-directed RNA polymerase I subunit RPA1 [K02999; EC 2.7.7.6]
  POLR1F (102097957): DNA-directed RNA polymerase I subunit RPA43 [K03004]
  POLR1E (102096008): DNA-directed RNA polymerase I subunit RPA49 [K03005]
  POLR2E (102092010): DNA-directed RNA polymerases I, II, and III subunit RPABC1 [K03013]
  POLR2F (102094936): LOW QUALITY PROTEIN: DNA-directed RNA polymerases I, II, and III subunit RPABC2 [K03014]
  POLR2H (102089188): DNA-directed RNA polymerases I, II, and III subunit RPABC3 [K03016]
  POLR2K (102091300): DNA-directed RNA polymerases I, II, and III subunit RPABC4 [K03009]
  POLR2L (106145857): DNA-directed RNA polymerases I, II, and III subunit RPABC5 [K03007]

This pathway is RNA polymerase - Columba livia (rock pigeon).
KEGG pathway clv03020
Class: Genetic Information Processing > Transcription
